EMBL GEMs Melghirimyces thermohalophilus DSM 45514: Pyrimidine catabolism
Organism: Melghirimyces thermohalophilus DSM 45514
3 reactions and 2 genes.
The model file names no subsystems; reactions are grouped by the subsystem or pathway that their identifiers have in BiGG, VMH, KEGG or MetaCyc, so a group may be only a fragment of its pathway.

reaction | equation | compartment | EC | gene rule | PMID
DHPM1: Dihydropyrimidinase (5,6-dihydrouracil) | 5,6-dihydrouracil + H2O -> H+ + N-Carbamoyl-beta-alanine | cytosol | 3.5.2.2 | - | -
UPPN: B-ureidopropionase | 2 H+ + H2O + N-Carbamoyl-beta-alanine -> Beta-Alanine + CO2 + Ammonium | cytosol | 3.5.1.6 | WP_091570808.1 | -
DURAD: Dihydrouracil dehydrogenase (NADP) | 5,6-dihydrouracil + Nicotinamide adenine dinucleotide phosphate <-> H+ + Nicotinamide adenine dinucleotide phosphate - reduced + Uracil | cytosol | 1.3.1.2 | WP_091570800.1 | -

Genes: WP_091570800.1, WP_091570808.1